Organism: Tissierella pigra. Proteins placed by automatic annotation (unreviewed entries).

Member: thymidylate synthase (FAD) (EC 2.1.1.148). Genes: thyX (FYJ83_04980, A0A6N7XYF6)
  dUMP + (6R)-5,10-methylene-5,6,7,8-tetrahydrofolate + NADPH + H(+) = dTMP + (6S)-5,6,7,8-tetrahydrofolate + NADP(+) [RHEA:29043]

Pathway: dTTP biosynthesis (pyrimidine metabolism) in Tissierella pigra.
